RNA biosynthesis > RNA polymerase II-dependent transcription > transcription initiation > TATA box-binding protein (TBP) regulation > TBP-associated factor (MOT1)
Miscanthus sinensis, MapMan bin assignment (PLAZA 5.0)

Identifier: 15.3.3.6.2
Parent bin: RNA biosynthesis > RNA polymerase II-dependent transcription > transcription initiation > TATA box-binding protein (TBP) regulation

Genes assigned to this bin (2):
- Misin17G265900
- Misin16G251100
